# Non-homologous end-joining - Martelella endophytica
KEGG pathway mey03450
Organism: Martelella endophytica (Prokaryotes > Bacteria > Alphaproteobacteria > Martelella)
Projected from a reference pathway through KEGG orthologs, so not all of it need apply to this organism.
Class: Genetic Information Processing > Replication and repair

Nonhomologous end joining (NHEJ) eliminates DNA double-strand breaks (DSBs) by direct ligation. NHEJ involves binding of the KU heterodimer to double-stranded DNA ends, recruitment of DNA-PKcs (MRX complex in yeast), processing of ends, and recruitment of the DNA ligase IV (LIG4)-XRCC4 complex, which brings about ligation. A recent study shows that bacteria accomplish NHEJ using just two proteins (Ku and DNA ligase), whereas eukaryotes require many factors. NHEJ repairs DSBs at all stages of the cell cycle, bringing about the ligation of two DNA DSBs without the need for sequence homology, and so is error-prone.

Genes
- TM49_01325: DNA repair protein [K10979]
- TM49_01330: ATP-dependent DNA ligase [K01971; EC 6.5.1.1]
